Metabolic network rhea_BORPE of Bordetella pertussis (strain Tohama I / ATCC BAA-589 / NCTC 13251): one group of reactions.

- tyrosine--tRNA ligase: tRNA(Tyr) + ATP + L-tyrosine <=> diphosphate + AMP + L-Tyrosyl-tRNA(Tyr) [generic compartment 1]. Genes: BP2954
- valine--tRNA ligase: tRNA(Val) + L-valine + ATP <=> diphosphate + AMP + L-Valyl-tRNA(Val) [generic compartment 1]. Genes: BP2203
- isoleucine--tRNA ligase: tRNA(Ile) + L-isoleucine + ATP <=> diphosphate + AMP + L-Isoleucyl-tRNA(Ile) [generic compartment 1]. Genes: BP1753
- leucine--tRNA ligase: tRNA(Leu) + L-leucine + ATP <=> diphosphate + AMP + L-Leucyl-tRNA(Leu) [generic compartment 1]. Genes: BP2044
- serine--tRNA ligase: tRNA(Ser) + ATP + L-serine <=> L-seryl-tRNA(Ser) + diphosphate + AMP [generic compartment 1]. Genes: BP2470
- alanine--tRNA ligase: tRNA(Ala) + L-alanine + ATP <=> diphosphate + AMP + L-Alanyl-tRNA(Ala) [generic compartment 1]. Genes: BP1836
- methionine--tRNA ligase: tRNA(Met) + ATP + L-methionine <=> diphosphate + AMP + L-Methionyl-tRNA (Met) [generic compartment 1]. Genes: BP0180
- proline--tRNA ligase: tRNA(Pro) + L-proline + ATP <=> diphosphate + AMP + L-Prolyl-tRNA(Pro) [generic compartment 1]. Genes: BP3348
- glycine--tRNA ligase: tRNA(Gly) + ATP + glycine <=> diphosphate + AMP + Glycyl-tRNA(Gly) [generic compartment 1]. Genes: BP0033
- histidine--tRNA ligase: tRNA(His) + L-histidine + ATP <=> diphosphate + AMP + L-Histidyl-tRNA(His) [generic compartment 1]. Genes: BP2198
- cysteine--tRNA ligase: tRNA(Cys) + ATP + L-cysteine <=> diphosphate + AMP + L-Cysteinyl-tRNA(Cys) [generic compartment 1]. Genes: BP1908
- aspartate--tRNA(Asn) ligase: tRNA(Asx) + L-aspartate + ATP <=> L-aspartyl-tRNA(Asx) + diphosphate + AMP [generic compartment 1]. Genes: BP0709
- phenylalanine--tRNA ligase: tRNA(Phe) + ATP + L-phenylalanine <=> diphosphate + AMP + L-Phenylalanyl-tRNA(Phe) [generic compartment 1]. Genes: BP2574 or BP2573
- glutamine--tRNA ligase: tRNA(Gln) + ATP + L-glutamine <=> diphosphate + AMP + L-Glutaminyl-tRNA(Gln) [generic compartment 1]. Genes: BP3226
- arginine--tRNA ligase: tRNA(Arg) + ATP + L-arginine <=> diphosphate + AMP + L-Arginyl-tRNA(Arg) [generic compartment 1]. Genes: BP0115
- lysine--tRNA ligase: L-lysyl-tRNA(Lys) + diphosphate + AMP <=> tRNA(Lys) + L-lysine + ATP [generic compartment 1]. Genes: BP1102
- glutamate--tRNA ligase: tRNA(Glu) + ATP + L-glutamate <=> diphosphate + AMP + L-Glutamyl-tRNA(Glu) [generic compartment 1]. Genes: BP2978
- tryptophan--tRNA ligase: tRNA(Trp) + L-tryptophan + ATP <=> diphosphate + AMP + L-Tryptophanyl-tRNA(Trp) [generic compartment 1]. Genes: BP1143
- threonine--tRNA ligase: tRNA(Thr) + ATP + L-threonine <=> diphosphate + AMP + L-Threonyl-tRNA(Thr) [generic compartment 1]. Genes: BP1497
- serine--tRNA ligase: tRNA(Sec) + ATP + L-serine <=> L-seryl-tRNA(Sec) + diphosphate + AMP [generic compartment 1]. Genes: BP2470

Group: Ligases: forming carbon-oxygen bonds (EC 6.1)
